# Phenylalanine, tyrosine and tryptophan biosynthesis - Natrinema zhouii
KEGG pathway nay00400
Organism: Natrinema zhouii (Prokaryotes > Archaea > Methanobacteriota > Natrinema)
The steps and any description are KEGG's general ones. This genome's genes are matched to them by orthology.
Class: Metabolism > Amino acid metabolism

Tryptophan biosynthesis, chorismate => tryptophan (module M00023, complete in this genome):
1) Chorismate => Anthranilate. Chorismate + Ammonia <=> Anthranilate + Pyruvate + H2O (R00985, EC 4.1.3.27). Catalysed by anthranilate synthase component I: trpE (HYG81_04740), pabB (HYG81_12985); anthranilate synthase component II: HYG81_04745, HYG81_12980. Alternatively: Chorismate + L-Glutamine <=> Anthranilate + Pyruvate + L-Glutamate (R00986, EC 4.1.3.27). Catalysed by anthranilate synthase component I: trpE, pabB; anthranilate synthase component II: HYG81_04745, HYG81_12980.
2) Anthranilate <=> N-(5-Phospho-D-ribosyl)anthranilate. N-(5-Phospho-D-ribosyl)anthranilate + Diphosphate <=> Anthranilate + 5-Phospho-alpha-D-ribose 1-diphosphate (R01073, EC 2.4.2.18). Catalysed by anthranilate phosphoribosyltransferase: trpD (HYG81_04730), HYG81_11955.
3) N-(5-Phospho-D-ribosyl)anthranilate <=> 1-(2-Carboxyphenylamino)-1-deoxy-D-ribulose 5-phosphate (R03509, EC 5.3.1.24). Catalysed by phosphoribosylanthranilate isomerase: HYG81_04735.
4) 1-(2-Carboxyphenylamino)-1-deoxy-D-ribulose 5-phosphate <=> Indoleglycerol phosphate. 1-(2-Carboxyphenylamino)-1-deoxy-D-ribulose 5-phosphate <=> Indoleglycerol phosphate + CO2 + H2O (R03508, EC 4.1.1.48). Catalysed by indole-3-glycerol phosphate synthase: HYG81_12500.
5) Indoleglycerol phosphate <=> L-Tryptophan. L-Serine + Indoleglycerol phosphate <=> L-Tryptophan + D-Glyceraldehyde 3-phosphate + H2O (R02722, EC 4.2.1.20). Catalysed by tryptophan synthase alpha chain: trpA (HYG81_12490); tryptophan synthase beta chain: trpB (HYG81_08170), trpB (HYG81_12495).

Shikimate pathway, phosphoenolpyruvate + erythrose-4P => chorismate (module M00022, partly present):
1) Phosphoenolpyruvate + D-Erythrose 4-phosphate => 2-Dehydro-3-deoxy-D-arabino-heptonate 7-phosphate. Reaction R01826. No gene is listed for this step.
2) 2-Dehydro-3-deoxy-D-arabino-heptonate 7-phosphate => 3-Dehydroquinate. Reaction R03083. No gene is listed for this step.
3) 3-Dehydroquinate <=> 3-Dehydroshikimate. 3-Dehydroquinate <=> 3-Dehydroshikimate + H2O (R03084, EC 4.2.1.10). Catalysed by 3-dehydroquinate dehydratase I: HYG81_12440.
4) 3-Dehydroshikimate <=> Shikimate. Shikimate + NADP+ <=> 3-Dehydroshikimate + NADPH + H+ (R02413, EC 1.1.1.25). Catalysed by shikimate dehydrogenase: HYG81_12995.
5) Shikimate => Shikimate 3-phosphate. ATP + Shikimate <=> ADP + Shikimate 3-phosphate (R02412, EC 2.7.1.71). Catalysed by shikimate kinase: HYG81_04615.
6) Shikimate 3-phosphate <=> 5-O-(1-Carboxyvinyl)-3-phosphoshikimate. Phosphoenolpyruvate + Shikimate 3-phosphate <=> Orthophosphate + 5-O-(1-Carboxyvinyl)-3-phosphoshikimate (R03460, EC 2.5.1.19). Catalysed by 3-phosphoshikimate 1-carboxyvinyltransferase: aroA (HYG81_16360).
7) 5-O-(1-Carboxyvinyl)-3-phosphoshikimate => Chorismate. 5-O-(1-Carboxyvinyl)-3-phosphoshikimate <=> Chorismate + Orthophosphate (R01714, EC 4.2.3.5). Catalysed by chorismate synthase: aroC (HYG81_16385).

Phenylalanine biosynthesis, chorismate => phenylpyruvate => phenylalanine (module M00024, partly present):
1) Chorismate <=> Prephenate (R01715, EC 5.4.99.5). Catalysed by chorismate mutase: HYG81_04610.
2) Prephenate => Phenylpyruvate. Prephenate <=> Phenylpyruvate + H2O + CO2 (R01373, EC 4.2.1.51). Catalysed by prephenate dehydratase: pheA (HYG81_09620).
3) Phenylpyruvate <=> L-Phenylalanine. L-Phenylalanine + 2-Oxoglutarate <=> Phenylpyruvate + L-Glutamate (R00694, EC 2.6.1.1, 2.6.1.9). Catalysed by aspartate aminotransferase: HYG81_02405, HYG81_03205, HYG81_17220; histidinol-phosphate aminotransferase: hisC (HYG81_00880).

Tyrosine biosynthesis, chorismate => HPP => tyrosine (module M00025, partly present):
1) Chorismate <=> Prephenate. Reaction R01715 (HYG81_04610), as in step 1 of module M00024.
2) Prephenate <=> 3-(4-Hydroxyphenyl)pyruvate. Prephenate + NAD+ <=> 3-(4-Hydroxyphenyl)pyruvate + CO2 + NADH + H+ (R01728, EC 1.3.1.12). Catalysed by prephenate dehydrogenase: HYG81_17365.
3) 3-(4-Hydroxyphenyl)pyruvate <=> L-Tyrosine. L-Tyrosine + 2-Oxoglutarate <=> 3-(4-Hydroxyphenyl)pyruvate + L-Glutamate (R00734, EC 2.6.1.1, 2.6.1.9). Catalysed by aspartate aminotransferase: HYG81_02405, HYG81_03205, HYG81_17220; histidinol-phosphate aminotransferase: hisC.

Further reactions:
* L-Arogenate => L-Phenylalanine. L-Arogenate <=> L-Phenylalanine + H2O + CO2 (R00691, EC 4.2.1.51). Catalysed by prephenate dehydratase: pheA.
* Indoleglycerol phosphate <=> Indole. Indoleglycerol phosphate <=> Indole + D-Glyceraldehyde 3-phosphate (R02340, EC 4.2.1.20). Catalysed by tryptophan synthase alpha chain: trpA; tryptophan synthase beta chain: trpB.
* Indole => L-Tryptophan. L-Serine + Indole <=> L-Tryptophan + H2O (R00674, EC 4.2.1.20). Catalysed by tryptophan synthase alpha chain: trpA; tryptophan synthase beta chain: trpB.
* 6-Deoxy-5-ketofructose 1-phosphate + L-Aspartate 4-semialdehyde => 2-Amino-3,7-dideoxy-D-threo-hept-6-ulosonic acid. L-Aspartate 4-semialdehyde + 6-Deoxy-5-ketofructose 1-phosphate <=> 2-Amino-3,7-dideoxy-D-threo-hept-6-ulosonic acid + Hydroxypyruvaldehyde phosphate (R08568, EC 2.2.1.10). Catalysed by fructose-bisphosphate aldolase / 2-amino-3,7-dideoxy-D-threo-hept-6-ulosonate synthase: HYG81_12485.
* 2-Amino-3,7-dideoxy-D-threo-hept-6-ulosonic acid => 3-Dehydroquinate. 2-Amino-3,7-dideoxy-D-threo-hept-6-ulosonic acid + H2O + NAD+ <=> 3-Dehydroquinate + Ammonia + NADH + H+ (R08569, EC 1.4.1.24). Catalysed by 3-dehydroquinate synthase II: HYG81_12450.

Compounds on the reference map, across all species:
Phosphoenolpyruvate; L-Tryptophan; L-Phenylalanine; L-Tyrosine; Anthranilate; 5-Phospho-alpha-D-ribose 1-diphosphate; Phenylpyruvate; 3,4-Dihydroxybenzoate; Chorismate; Prephenate; D-Erythrose 4-phosphate; Quinate; D-Fructose 1,6-bisphosphate; L-Aspartate 4-semialdehyde; Indole; Shikimate; 3-Hydroxybenzoate; L-Arogenate; 3-Dehydroquinate; D-Fructose 1-phosphate; 3-(4-Hydroxyphenyl)pyruvate; 5-O-(1-Carboxyvinyl)-3-phosphoshikimate; 1-(2-Carboxyphenylamino)-1-deoxy-D-ribulose 5-phosphate; 3-Dehydroshikimate; Shikimate 3-phosphate; Indoleglycerol phosphate; N-(5-Phospho-D-ribosyl)anthranilate; 2-Dehydro-3-deoxy-D-arabino-heptonate 7-phosphate; 6-Deoxy-5-ketofructose 1-phosphate; 2-Amino-3,7-dideoxy-D-threo-hept-6-ulosonic acid; L-Homophenylalanine; 2-Oxo-4-phenylbutyric acid; 2-Benzylmalic acid; 3-Benzylmalic acid; (4R,5R)-4,5-Dihydroxycyclohexa-1(6),2-diene-1-carboxylate

Modules complete in this genome:
* Tryptophan biosynthesis, chorismate => tryptophan (M00023)

Related pathways:
* Glycolysis / Gluconeogenesis; Pentose phosphate pathway; Ubiquinone and other terpenoid-quinone biosynthesis; Tyrosine metabolism; Phenylalanine metabolism; Benzoate degradation; Tryptophan metabolism; Carbon fixation by Calvin cycle; Folate biosynthesis
